# Arginine biosynthesis - Candidatus Kinetoplastidibacterium desouzai
KEGG pathway kde00220
Organism: Candidatus Kinetoplastidibacterium desouzai (Prokaryotes > Bacteria > Betaproteobacteria > Kinetoplastidibacterium)
Projected from a reference pathway through KEGG orthologs, so not all of it need apply to this organism.
Class: Metabolism > Amino acid metabolism

[Ornithine biosynthesis, glutamate => ornithine (module M00028, complete in this genome)]
1) L-Glutamate => N-Acetyl-L-glutamate. Acetyl-CoA + L-Glutamate <=> CoA + N-Acetyl-L-glutamate (R00259, EC 2.3.1.1). Catalysed by glutamate N-acetyltransferase / amino-acid N-acetyltransferase: CDSE_0282; amino-acid N-acetyltransferase: CDSE_0430.
2) N-Acetyl-L-glutamate => N-Acetyl-L-glutamate 5-phosphate. ATP + N-Acetyl-L-glutamate <=> ADP + N-Acetyl-L-glutamate 5-phosphate (R02649, EC 2.7.2.8). Catalysed by acetylglutamate kinase: CDSE_0095.
3) N-Acetyl-L-glutamate 5-phosphate => N-Acetyl-L-glutamate 5-semialdehyde. N-Acetyl-L-glutamate 5-semialdehyde + Orthophosphate + NADP+ <=> N-Acetyl-L-glutamate 5-phosphate + NADPH + H+ (R03443, EC 1.2.1.38). Catalysed by N-acetyl-gamma-glutamyl-phosphate reductase: CDSE_0033.
4) N-Acetyl-L-glutamate 5-semialdehyde => N-Acetylornithine. N-Acetylornithine + 2-Oxoglutarate <=> N-Acetyl-L-glutamate 5-semialdehyde + L-Glutamate (R02283, EC 2.6.1.11). Catalysed by acetylornithine/N-succinyldiaminopimelate aminotransferase: CDSE_0211.
5) N-Acetylornithine <=> L-Ornithine. N-Acetylornithine + L-Glutamate <=> L-Ornithine + N-Acetyl-L-glutamate (R02282, EC 2.3.1.35). Catalysed by glutamate N-acetyltransferase / amino-acid N-acetyltransferase: CDSE_0282.

[Further reactions]
  L-Glutamine => Carbamoyl phosphate. 2 ATP + L-Glutamine + HCO3- + H2O <=> 2 ADP + Orthophosphate + L-Glutamate + Carbamoyl phosphate (R00575, EC 6.3.5.5). Catalysed by carbamoyl-phosphate synthase large subunit: CDSE_0367; carbamoyl-phosphate synthase small subunit: CDSE_0366.
  Carbamoyl phosphate => L-Citrulline. Carbamoyl phosphate + L-Ornithine <=> Orthophosphate + L-Citrulline (R01398, EC 2.1.3.3). Catalysed by ornithine carbamoyltransferase: CDSE_0612.
  L-Glutamine => Ammonia. L-Glutamine + H2O <=> L-Glutamate + Ammonia (R00256, EC 6.3.5.5). Catalysed by carbamoyl-phosphate synthase large subunit: CDSE_0367; carbamoyl-phosphate synthase small subunit: CDSE_0366.

[Compounds on the reference map, across all species]
CO2; Ammonia; L-Glutamate; 2-Oxoglutarate; L-Aspartate; L-Arginine; L-Glutamine; L-Ornithine; Urea; Fumarate; Carbamoyl phosphate; HCO3-; L-Citrulline; N-Acetylornithine; N-Acetyl-L-glutamate; Urea-1-carboxylate; N-Acetyl-L-glutamate 5-semialdehyde; N-(L-Arginino)succinate; N-Acetyl-L-glutamate 5-phosphate; N-Acetyl-L-citrulline; LysW-L-glutamate; LysW-L-glutamyl 5-phosphate; LysW-L-glutamate 5-semialdehyde; LysW-L-ornithine

[Modules complete in this genome]
  Ornithine biosynthesis, glutamate => ornithine (M00028)

[Related pathways]
  Citrate cycle (TCA cycle); Pyrimidine metabolism; Alanine, aspartate and glutamate metabolism; D-Amino acid metabolism
